Organism: Polynucleobacter meluiroseus. Proteins placed by automatic annotation (unreviewed entries).

Sub-pathway: glutathione from L-cysteine and L-glutamate
Step 2 of 2: glutathione synthase (EC 6.3.2.3). Genes: gshB (SAMN06295945_0114, A0A240DX84)
  gamma-L-glutamyl-L-cysteine + glycine + ATP = glutathione + ADP + phosphate + H(+) [RHEA:13557]

Pathway: glutathione biosynthesis (sulfur metabolism) in Polynucleobacter meluiroseus.
